Organism: Pisum sativum
Source: MapMan bin assignment (PLAZA 5.0)

Genes assigned to this bin (2):
- Psat6g081520
- Psat4g182480

MapMan bin: RNA biosynthesis > RNA polymerase II-dependent transcription > transcription co-activation > TAF module shared with SAGA/TFIId complexes > component TAF12
Identifier: 15.3.4.1.5
Parent bin: RNA biosynthesis > RNA polymerase II-dependent transcription > transcription co-activation > TAF module shared with SAGA/TFIId complexes
